Galactose metabolism in Lysobacter daejeonensis GH1-9

Class: Carbohydrate metabolism. Proteins placed by automatic annotation (unreviewed entries).

Member: UDP-glucose 4-epimerase (EC 5.1.3.2). Genes: N800_04505 (A0A0A0EVT2)
  UDP-alpha-D-glucose = UDP-alpha-D-galactose [RHEA:22168]
